Organism: Ostreococcus lucimarinus
Source: MapMan bin assignment (Mercator4 X4, Ensembl Plants 39)

POL2/POLE1 catalytic component (1):
OSTLU_150

Dpb2 non-catalytic component (1):
OSTLU_42820

Dpb4 non-catalytic component (1):
OSTLU_32755

MapMan bin: Cell cycle > interphase > DNA replication > elongation > DNA polymerase epsilon complex
Identifier: 13.2.2.3.3
Parent bin: Cell cycle > interphase > DNA replication > elongation
Child terms with annotated genes: Cell cycle > interphase > DNA replication > elongation > DNA polymerase epsilon complex > POL2/POLE1 catalytic component (1); Cell cycle > interphase > DNA replication > elongation > DNA polymerase epsilon complex > Dpb2 non-catalytic component (1); Cell cycle > interphase > DNA replication > elongation > DNA polymerase epsilon complex > Dpb4 non-catalytic component (1)
